IMP biosynthesis via salvage pathway in Clostridium gasigenes

Class: Purine metabolism. Proteins placed by automatic annotation (unreviewed entries).

Sub-pathway: IMP from hypoxanthine
Step 1 of 1: hypoxanthine phosphoribosyltransferase (EC 2.4.2.8). Genes: SAMN04488529_101522 (A0A1H0MNP7)
  IMP + diphosphate = hypoxanthine + 5-phospho-alpha-D-ribose 1-diphosphate [RHEA:17973]
  GMP + diphosphate = guanine + 5-phospho-alpha-D-ribose 1-diphosphate [RHEA:25424]
Step 1 of 1: hypoxanthine phosphoribosyltransferase (EC 2.4.2.8). Genes: SAMN04488529_106184 (A0A1H0TCB3)
  GMP + diphosphate = guanine + 5-phospho-alpha-D-ribose 1-diphosphate [RHEA:25424]
  IMP + diphosphate = hypoxanthine + 5-phospho-alpha-D-ribose 1-diphosphate [RHEA:17973]
